Phenylalanine metabolism in Klebsiella africana
Subsystem of 2489010.4 (emmamglass/ProbioticsAndWomensHealth), a genome-scale metabolic model of Klebsiella africana. It holds 27 reactions and 58 genes.
The model file names no subsystems; reactions are grouped by the subsystem or pathway that their identifiers have in BiGG, VMH, KEGG or MetaCyc, so a group may be only a fragment of its pathway.
Identifiers like kpu:KP1_3973 are KEGG genes, often of other species, which seem to stand in for this genome's matching genes.

1. 3-Hydroxyadipyl-Coa Dehydrogenase, EC 1.1.1.157, 1.1.1.35
   (3S)-3-Hydroxyadipyl-CoA + NAD <-> NADH + H+ + 3-Oxoadipyl-CoA  (cytosol)
   Genes: kpu:KP1_3973 or kqv:B8P98_26540 or kpe:KPK_2993 or kpv:KPNIH29_15195 or csr:Cspa_c22690

2. Succinyl-CoA:acetyl-CoA C-acyltransferase, EC 2.3.1.-, 2.3.1.16, 2.3.1.174
   Acetyl-CoA + Succinyl-CoA <-> 3-Oxoadipyl-CoA + CoA  (cytosol)
   Genes: kpm:KPHS_23780 or kpu:KP1_3974 or kqu:AVR78_05555 or kpp:A79E_2693

3. 2,3-Dehydroadipyl-Coa Hydratase, EC 4.2.1.17
   (3S)-3-Hydroxyadipyl-CoA <-> H2O + 5-Carboxy-2-pentenoyl-CoA  (cytosol)
   Genes: kpu:KP1_3973 or kqv:B8P98_26540 or kqv:B8P98_15245 or dex:HWD60_13890

4. 3-oxo-5,6-dehydrosuberyl-CoA thiolase, EC 2.3.1.16
   (5Z)-7-carboxy-3-oxohept-5-enoyl-CoA + CoA <-> 5-Carboxy-2-pentenoyl-CoA + Acetyl-CoA  (cytosol)
   Genes: kpm:KPHS_23780 or kvd:KR75_19705

5. Acetaldehyde Dehydrogenase (Acetylating), EC 1.2.1.10
   NAD + CoA + Acetaldehyde <-> NADH + Acetyl-CoA + H+  (cytosol)
   Genes: kpn:KPN_02199 or kqv:B8P98_07495

6. Phenylalanine Transaminase, EC 2.6.1.1, 2.6.1.5, 2.6.1.57
   L-Glutamate + Phenylpyruvate <-> 2-Oxoglutarate + L-Phenylalanine  (cytosol)
   Genes: kpn:KPN_00955 or cku:UL82_00420 or kpn:KPN_02477 or kpn:KPN_04441

7. L-Phenylalanine Carboxy-Lyase (Phenylethylamine-Forming), EC 4.1.1.28, 4.1.1.53
   L-Phenylalanine + H+ -> Phenethylamine + CO2  (cytosol)
   Genes: mag:amb2852

8. Aminephen-Rxn.P, EC 1.4.3.21, 1.4.3.4, 1.4.3.6
   H2O + O2 + Phenethylamine -> NH3 + H2O2 + alpha-Tolualdehyde  (cytosol)
   Genes: mcq:BN44_60679 or sedi:EBB79_02775 or kpu:KP1_2469

9. Phenylethylalcohol:NAD+ oxidoreductase, EC 1.1.1.1, 1.1.1.90
   alpha-Tolualdehyde + NADH + H+ <-> 2-phenylethanol + NAD  (cytosol)
   Genes: kqv:B8P98_12760

10. Aldehyde Dehydrogenase (Phenylacetaldehyde, Nad), EC 1.2.1.39, 1.2.1.5
   H2O + NAD + alpha-Tolualdehyde <-> NADH + H+ + PACT  (cytosol)
   Genes: kpe:KPK_4047 or rha:RHA1_ro01724 or kpu:KP1_2465

11. 2-phenylacetamide amidohydrolase, EC 3.5.1.4
   2-Phenylacetamide + H2O + H+ <-> PACT + NH3  (cytosol)
   Genes: mvq:MYVA_1393 or lagg:B0E33_10030 or kra:Krad_2081

12. Phenylacetate-Coa Ligase, EC 6.2.1.30
   ATP + CoA + PACT -> PPi + AMP + 2 H+ + Phenylacetyl-CoA  (cytosol)
   Genes: dalk:DSCA_28400 or dwd:DSCW_47150 or dba:Dbac_1405 or kpn:KPN_01479 or dov:DSCO28_35770

13. Phenylacetyl-Coa:Oxygen Oxidoreductase (1,2-Epoxidizing), EC 1.14.13.149
   Phenylacetyl-CoA + NADPH + O2 + H+ -> 2-(1,2-Epoxy-1,2-dihydrophenyl)acetyl-CoA + H2O + NADP  (cytosol)
   Genes: pob:LPB03_08155 or kpi:D364_07205 or wfu:AXE80_01435 or kpy:KPNIH31_11405 or kqv:B8P98_15270 or kpo:KPN2242_10140 or eae:EAE_20500

14. phenylacetyl-CoA:quinone oxidoreductase, EC 1.17.5.1
   H2O + 2 Chinone + Phenylacetyl-CoA <-> Phenylglyoxylyl-CoA + 2 Quinol  (cytosol)
   Genes: tmz:Tmz1t_0200

15. phenylglyoxylyl-CoA hydrolase, EC 3.1.2.25
   H2O + Phenylglyoxylyl-CoA -> CoA + H+ + Benzoylformate  (cytosol)
   Genes: tmz:Tmz1t_0200

16. R09840, EC 3.1.2.-
   H2O + Phenylacetyl-CoA -> 2-phenylacetate + CoA + H+  (cytosol)
   Genes: kva:Kvar_2890

17. Aldehyde:NADP+ oxidoreductase, EC 1.2.1.5
   H2O + NADP + alpha-Tolualdehyde <-> NADPH + H+ + PACT  (cytosol)
   Genes: rha:RHA1_ro01724

18. L-Phenylalanine:Oxygen Oxidoreductase (Decarboxylating), EC 1.11.1.21, 1.11.1.7, 1.13.12.9
   O2 + L-Phenylalanine -> H2O + CO2 + 2-Phenylacetamide  (cytosol)
   Genes: kpn:KPN_01819

19. 2-oxepin-2(3H)-ylideneacetyl-CoA hydrolyase, EC 3.3.2.12, 3.7.1.16
   2-Oxepin-2(3H)-ylideneacetyl-CoA + H2O <-> (5Z)-3,8-dioxooct-5-enoyl-CoA  (cytosol)
   Genes: kpy:KPNIH31_11395

20. 3-Oxo-5,6-Dehydrosuberyl-Coa Semialdehyde:Nadp+ Oxidoreductase, EC 1.17.1.7, 1.2.1.91
   (5Z)-3,8-dioxooct-5-enoyl-CoA + H2O + NADP <-> (5Z)-7-carboxy-3-oxohept-5-enoyl-CoA + NADPH + 2 H+  (cytosol)
   Genes: kpy:KPNIH31_11395

21. Phenylpyruvate Dioxygenase, EC 1.13.11.27
   O2 + Phenylpyruvate -> 2-Hydroxyphenylacetate + CO2  (cytosol)
   Genes: ppru:FDP22_11935 or kqv:B8P98_11750

22. Caffeoyl-CoA O-methyltransferase, EC 2.1.1.104
   Caffeoyl-CoA + S-Adenosyl-L-methionine <-> Feruloyl-CoA + S-Adenosyl-homocysteine + H+  (cytosol)
   Genes: rrs:RoseRS_2965

23. N-Benzoylglycine amidohydrolase, EC 3.5.1.32
   Hippurate + H2O <-> Glycine + Benzoate  (cytosol)
   Genes: kqv:B8P98_15850 or ptx:ABW99_12505 or avi:Avi_5199 or kpu:KP1_1448 or phs:C2L64_21410 or ssur:ATE40_013020 or acid:CBP33_16450

24. Phenylpropanoate:NAD+ delta2-oxidoreductase, EC 1.3.1.31
   (E)-Cinnamate + NADH + H+ <-> Phenylpropanoate + NAD  (cytosol)
   Genes: tep:TepRe1_1798

25. 2-(1,2-Epoxy-1,2-Dihydrophenyl)Acetyl-Coa Isomerase, EC 5.3.3.18
   2-Oxepin-2(3H)-ylideneacetyl-CoA -> 2-(1,2-Epoxy-1,2-dihydrophenyl)acetyl-CoA  (cytosol)
   Genes: kvd:KR75_19705

26. Phenylpyruvate keto-enol-isomerase, EC 5.3.2.1
   Phenylpyruvate <-> enol-Phenylpyruvate  (cytosol)
   Genes: mdh:AYM39_02460

27. 2-oxopent-4-enoate hydratase, EC 4.2.1.80
   Oxopent-4-enoate + H2O <-> 4-Hydroxy-2-oxovalerate  (cytosol)
   Genes: ebw:BWG_0239

Genes: pob:LPB03_08155, kpi:D364_07205, wfu:AXE80_01435, kpy:KPNIH31_11405, kqv:B8P98_15270, kpo:KPN2242_10140, eae:EAE_20500, kqv:B8P98_12760, kpm:KPHS_23780, kpu:KP1_3974, kqu:AVR78_05555, kpp:A79E_2693, kvd:KR75_19705, kpu:KP1_3973, kqv:B8P98_26540, kpe:KPK_2993, kpv:KPNIH29_15195, csr:Cspa_c22690, kqv:B8P98_15245, dex:HWD60_13890, mvq:MYVA_1393, lagg:B0E33_10030, kra:Krad_2081, dalk:DSCA_28400, dwd:DSCW_47150, dba:Dbac_1405, kpn:KPN_01479, dov:DSCO28_35770, kpn:KPN_02199, kqv:B8P98_07495, kpe:KPK_4047, rha:RHA1_ro01724, kpu:KP1_2465, kpn:KPN_00955, cku:UL82_00420, kpn:KPN_02477, kpn:KPN_04441, kpy:KPNIH31_11395, ppru:FDP22_11935, kqv:B8P98_11750, mag:amb2852, rrs:RoseRS_2965, mcq:BN44_60679, sedi:EBB79_02775, kpu:KP1_2469, kqv:B8P98_15850, ptx:ABW99_12505, avi:Avi_5199, kpu:KP1_1448, phs:C2L64_21410, ssur:ATE40_013020, acid:CBP33_16450, tep:TepRe1_1798, tmz:Tmz1t_0200, mdh:AYM39_02460, ebw:BWG_0239, kpn:KPN_01819, kva:Kvar_2890